Pathway: Vibrio cholerae infection - Gracilinanus agilis (agile gracile opossum)
KEGG pathway gas05110
Organism: Gracilinanus agilis (agile gracile opossum) (Eukaryotes > Animals > Mammals > Didelphimorphia)
Derived from the reference map by orthology, which does not show that the pathway is active here.
Class: Human Diseases > Infectious disease: bacterial

Interactions and regulation (reference wiring, genes placed by orthology)
  Key: -> activation, -| inhibition, => induced expression, =| repressed expression, --- binding, -+- dissociation, ..> indirect effect, -/- lost interaction, ... state change.
  ATP6V1A group (ATP6V1A, ATP6V1B1, ATP6V1B2, ATP6V1C2, ATP6V1C1, ATP6V1D, ATP6V1E1, ATP6V1F, ATP6V1G1, ATP6V1G3, ATP6V1G2, ATP6V0E1, ATP6V0E2, ATP6V0A2, ATP6V0A1, ATP6V0A4, TCIRG1, ATP6V0D2, ATP6V0D1, ATP6V1H, ATP6AP1, ATP6V0C, ATP6V0B, 123239708 [ATPeV1C], 123252548 [ATPeV1C], 123254032 [ATPeV1C], 123234917 [ATPeV1E], 123235715 [ATPeV1F], 123232085 [ATPeV0D], 123236538 [ATPeVS1], 123240974 [ATPeVS1], 123249635 [ATPeVS1], 123249834 [ATPeVS1], 123241857 [ATPeV0C], 123251903 [ATPeV0C]) -> H+ (phosphorylation)
  ERO1A -> PDIA4
  GNAS -> ADCY3/ADCY9
  SLC12A2 -> Potassium cation; Sodium cation; Cl- (phosphorylation)
  SLC12A2 -> PRKACA/PRKACB/123254019 [PKA]; ADCY3/ADCY9 (phosphorylation) via 3',5'-Cyclic AMP
  PRKACA/PRKACB/123254019 [PKA] -> ADCY3/ADCY9 (phosphorylation) via 3',5'-Cyclic AMP
  PRKACA/PRKACB/123254019 [PKA] -> CFTR (phosphorylation)
  CFTR -> Cl- (phosphorylation)
  PRKCA -> PLCG1/PLCG2 (phosphorylation) via Diacylglycerol
  PRKCA -> ACTB group (ACTB, ACTG1, 123232980 [ACTB_G1], 123234757 [ACTB_G1], 123234907 [ACTB_G1], 123242607 [ACTB_G1], 123243855 [ACTB_G1], 123243954 [ACTB_G1], 123244269 [ACTB_G1], 123247581 [ACTB_G1], 123251262 [ACTB_G1]) (phosphorylation)

Genes
  PLCG1 (123237416): 1-phosphatidylinositol 4,5-bisphosphate phosphodiesterase gamma-1 isoform X1 [K01116; EC 3.1.4.11]
  ATP6V1H (123239030): V-type proton ATPase subunit H [K02144]
  ATP6V1A (123239493): V-type proton ATPase catalytic subunit A [K02145; EC 7.1.2.2]
  ATP6V0D2 (123231871): V-type proton ATPase subunit d 2 [K02146]
  123232085: V-type H+-transporting ATPase subunit d [K02146]
  ATP6V0D1 (123236795): V-type proton ATPase subunit d 1 [K02146]
  ATP6V1B1 (123236664): V-type proton ATPase subunit B, kidney isoform [K02147]
  ATP6V1B2 (123236969): V-type proton ATPase subunit B, brain isoform [K02147]
  ATP6V1C2 (123237035): V-type proton ATPase subunit C 2 isoform X1 [K02148]
  123239708: V-type H+-transporting ATPase subunit C [K02148]
  ATP6V1C1 (123241001): V-type proton ATPase subunit C 1 [K02148]
  123252548: V-type H+-transporting ATPase subunit C [K02148]
  123254032: V-type H+-transporting ATPase subunit C [K02148]
  ATP6V1D (123237724): V-type proton ATPase subunit D [K02149]
  123234917: V-type H+-transporting ATPase subunit E [K02150]
  ATP6V1E1 (123248936): V-type proton ATPase subunit E 1 [K02150]
  123235715: V-type H+-transporting ATPase subunit F [K02151]
  ATP6V1F (123249061): V-type proton ATPase subunit F [K02151]
  ATP6V1G1 (123235398): V-type proton ATPase subunit G 1 isoform X1 [K02152]
  ATP6V1G3 (123244660): V-type proton ATPase subunit G 3 [K02152]
  ATP6V1G2 (123245106): V-type proton ATPase subunit G 2 isoform X1 [K02152]
  ATP6V0E1 (123237490): V-type proton ATPase subunit e 1 [K02153]
  ATP6V0E2 (123248622): V-type proton ATPase subunit e 2 [K02153]
  ATP6V0A2 (123244599): V-type proton ATPase 116 kDa subunit a2 [K02154]
  ATP6V0A1 (123245007): V-type proton ATPase 116 kDa subunit a1 [K02154]
  ATP6V0A4 (123250345): V-type proton ATPase 116 kDa subunit a [K02154]
  TCIRG1 (123250936): V-type proton ATPase 116 kDa subunit a3 [K02154]
  ATP6V0C (123230870): V-type proton ATPase 16 kDa proteolipid subunit [K02155]
  123241857: V-type H+-transporting ATPase 16kDa proteolipid subunit [K02155]
  123251903: V-type H+-transporting ATPase 16kDa proteolipid subunit [K02155]
  PRKCA (123245333): protein kinase C alpha type isoform X1 [K02677; EC 2.7.11.13]
  ATP6V0B (123243999): V-type proton ATPase 21 kDa proteolipid subunit isoform X1 [K03661]
  123236538: V-type H+-transporting ATPase S1 subunit [K03662]
  123240974: V-type H+-transporting ATPase S1 subunit [K03662]
  123249635: V-type H+-transporting ATPase S1 subunit [K03662]
  123249834: V-type H+-transporting ATPase S1 subunit [K03662]
  ATP6AP1 (123254020): V-type proton ATPase subunit S1 [K03662]
  PRKACA (123232104): cAMP-dependent protein kinase catalytic subunit alpha [K04345; EC 2.7.11.11]
  PRKACB (123247653): cAMP-dependent protein kinase catalytic subunit beta isoform X1 [K04345; EC 2.7.11.11]
  123254019: cAMP-dependent protein kinase catalytic subunit alpha [K04345; EC 2.7.11.11]
  GNAS (123237154): guanine nucleotide-binding protein G(s) subunit alpha isoform X1 [K04632]
  CFTR (123249455): LOW QUALITY PROTEIN: cystic fibrosis transmembrane conductance regulator [K05031; EC 5.6.1.6]
  123232980: actin, cytoplasmic type 5 [K05692]
  ACTB (123233915): actin, cytoplasmic 1 [K05692]
  123234757: actin, cytoplasmic 1-like isoform X1 [K05692]
  123234907: actin, cytoplasmic 1-like [K05692]
  123242607: actin, cytoplasmic 2-like isoform X1 [K05692]
  123243855: actin, cytoplasmic 2-like isoform X1 [K05692]
  123243954: actin, cytoplasmic 2 isoform X1 [K05692]
  123244269: actin, cytoplasmic 1-like isoform X1 [K05692]
  ACTG1 (123244479): actin, cytoplasmic 2 [K05692]
  123247581: actin, cytoplasmic 1-like isoform X1 [K05692]
  123251262: LOW QUALITY PROTEIN: actin-like [K05692]
  TJP1 (123238071): tight junction protein 1 [K05701]
  PLCG2 (123237042): 1-phosphatidylinositol 4,5-bisphosphate phosphodiesterase gamma-2 [K05859; EC 3.1.4.11]
  TJP2 (123233224): tight junction protein 2 [K06098]
  SEC61G (123230736): protein transport protein Sec61 subunit gamma [K07342]
  123231950: ADP-ribosylation factor 1-like [K07937]
  ARF1 (123252077): ADP-ribosylation factor 1 [K07937]
  ADCY3 (123235004): adenylate cyclase type 3 isoform X1 [K08043; EC 4.6.1.1]
  ADCY9 (123231736): adenylate cyclase type 9 isoform X1 [K08049; EC 4.6.1.1]
  SEC61B (123231022): protein transport protein Sec61 subunit beta [K09481]
  PDIA4 (123248712): protein disulfide-isomerase A4 isoform X1 [K09582; EC 5.3.4.1]
  KDELR1 (123240811): ER lumen protein retaining receptor [K10949]
  123249628: ER lumen protein retaining receptor [K10949]
  KDELR3 (123249698): ER lumen protein retaining receptor [K10949]
  KDELR2 (123249896): ER lumen protein retaining receptor [K10949]
  ERO1A (123233906): ERO1-like protein alpha [K10950; EC 1.8.4.-]
  SLC12A2 (123250913): solute carrier family 12 member 2 [K10951]
  SEC61A1 (123230721): protein transport protein Sec61 subunit alpha [K10956]
  SEC61A2 (123250545): protein transport protein Sec61 subunit alpha [K10956]
